MapMan bin: DNA damage response > base excision repair (BER) > DNA phosphatase (ZDP)
Species: Fragaria vesca
Database: MapMan bin assignment (PLAZA 5.0)
Identifier: 14.5.6
Parent bin: DNA damage response > base excision repair (BER)

Genes assigned to this bin (1):
- FvH4_3g18270
